A KEGG organism pathway
Organism: Roseibium aggregatum (Prokaryotes > Bacteria > Alphaproteobacteria > Roseibium)
Genes are placed on KEGG's reference pathway by orthology. The organism may not use every step.

## Interactions and regulation (reference wiring, genes placed by orthology)
* QUB73_02040 [MMAB] activates Cob(II)alamin by binding.
* Cobamide coenzyme activates scpA/QUB73_12150 [MUT].
* Cobamide coenzyme binds meaB/QUB73_12535 [MMAA].
* meaB/QUB73_12535 [MMAA] binds scpA/QUB73_12150 [MUT].

## Genes
* QUB73_02040: cob(I)yrinic acid a,c-diamide adenosyltransferase [K00798; EC 2.5.1.17]
* meaB (QUB73_12095): (GenBank) methylmalonyl Co-A mutase-associated GTPase MeaB [K07588; EC 3.6.5.-]
* QUB73_12535: methylmalonyl Co-A mutase-associated GTPase MeaB [K07588; EC 3.6.5.-]
* QUB73_12150: methylmalonyl-CoA mutase family protein [K01847; EC 5.4.99.2]
* scpA (QUB73_12155): (GenBank) methylmalonyl-CoA mutase [K01847; EC 5.4.99.2]
* metH (QUB73_11855): (GenBank) methionine synthase [K00548; EC 2.1.1.13]
* bmt (QUB73_16905): (GenBank) betaine--homocysteine S-methyltransferase [K00548; EC 2.1.1.13]
* QUB73_18530: methyltetrahydrofolate cobalamin methyltransferase [K00548; EC 2.1.1.13]

Name of this pathway: Cobalamin transport and metabolism - Roseibium aggregatum
KEGG pathway ragg04980
Class: Organismal Systems > Digestive system
